Glycolysis in Rhodovulum steppense

Class: Carbohydrate degradation. Proteins placed by automatic annotation (unreviewed entries).

Sub-pathway: D-glyceraldehyde 3-phosphate and glycerone phosphate from D-glucose
Step 2 of 4: glucose-6-phosphate isomerase (EC 5.3.1.9). Genes: pgi (EV216_10480, A0A4R1YZ36)
  alpha-D-glucose 6-phosphate = beta-D-fructose 6-phosphate [RHEA:11816]
Step 4 of 4: fructose-bisphosphate aldolase (EC 4.1.2.13). Genes: EV216_108116 (A0A4V6NJR3)
  beta-D-fructose 1,6-bisphosphate = D-glyceraldehyde 3-phosphate + dihydroxyacetone phosphate [RHEA:14729]

Sub-pathway: D-glyceraldehyde 3-phosphate from glycerone phosphate
Step 1 of 1: triose-phosphate isomerase (EC 5.3.1.1). Genes: tpiA (EV216_12055, A0A4V2R435)
  D-glyceraldehyde 3-phosphate = dihydroxyacetone phosphate [RHEA:18585]

Sub-pathway: pyruvate from D-glyceraldehyde 3-phosphate
Step 2 of 5: phosphoglycerate kinase (EC 2.7.2.3). Genes: pgk (EV216_108148, A0A4R1YWE4), pgk (EV216_108115, A0A4R1YWW9)
  (2R)-3-phosphoglycerate + ATP = (2R)-3-phospho-glyceroyl phosphate + ADP [RHEA:14801]
Step 3 of 5: phosphoglycerate mutase (2,3-diphosphoglycerate-dependent) (EC 5.4.2.11); phosphoglycerate mutase (2,3-diphosphoglycerate-independent) (EC 5.4.2.12). Genes: gpmI (EV216_12815, A0A4R1YKU5)
  (2R)-2-phosphoglycerate = (2R)-3-phosphoglycerate [RHEA:15901]
Step 4 of 5: phosphopyruvate hydratase (EC 4.2.1.11). Genes: eno (EV216_108138, A0A4R1YWD2)
  (2R)-2-phosphoglycerate = phosphoenolpyruvate + H2O [RHEA:10164]
Step 5 of 5: pyruvate kinase (EC 2.7.1.40). Genes: EV216_11196 (A0A4V2R4F0)
  pyruvate + ATP = phosphoenolpyruvate + ADP + H(+) [RHEA:18157]
